(R)-pantothenate biosynthesis in Flavobacterium humi

Class: Cofactor biosynthesis. Proteins placed by automatic annotation (unreviewed entries).

Sub-pathway: (R)-pantoate from 3-methyl-2-oxobutanoate
Step 1 of 2: 3-methyl-2-oxobutanoate hydroxymethyltransferase (EC 2.1.2.11). Genes: panB (E4635_02555, A0A4Z0LD64)
  (6R)-5,10-methylene-5,6,7,8-tetrahydrofolate + 3-methyl-2-oxobutanoate + H2O = 2-dehydropantoate + (6S)-5,6,7,8-tetrahydrofolate [RHEA:11824]
Step 2 of 2: 2-dehydropantoate 2-reductase (EC 1.1.1.169). Genes: E4635_02285 (A0A4Z0LD13)
  (R)-pantoate + NADP(+) = 2-dehydropantoate + NADPH + H(+) [RHEA:16233]

Sub-pathway: beta-alanine from L-aspartate
Step 1 of 1: aspartate 1-decarboxylase (EC 4.1.1.11). Genes: panD (E4635_10275, A0A4Z0L5N4)
  L-aspartate + H(+) = beta-alanine + CO2 [RHEA:19497]

Sub-pathway: (R)-pantothenate from (R)-pantoate and beta-alanine
Step 1 of 1: pantoate--beta-alanine ligase (AMP-forming) (EC 6.3.2.1). Genes: panC (E4635_10280, A0A4Z0L716)
  (R)-pantoate + beta-alanine + ATP = (R)-pantothenate + AMP + diphosphate + H(+) [RHEA:10912]
